Organism: Planococcus versutus. Proteins placed by automatic annotation (unreviewed entries).

Sub-pathway: XMP from xanthine
Step 1 of 1: xanthine phosphoribosyltransferase (EC 2.4.2.22). Genes: xpt (I858_006190, A0A1B1S099)
  XMP + diphosphate = xanthine + 5-phospho-alpha-D-ribose 1-diphosphate [RHEA:10800]

Pathway: XMP biosynthesis via salvage pathway (purine metabolism) in Planococcus versutus.
